Nutrient uptake > nitrogen assimilation > nitrate uptake system > nitrate-CPK-NLP signalling network
Arabidopsis thaliana, MapMan bin assignment (MapMan store resource 532)

Identifier: 25.1.2.4
Parent bin: Nutrient uptake > nitrogen assimilation > nitrate uptake system
Child terms with annotated genes: Nutrient uptake > nitrogen assimilation > nitrate uptake system > nitrate-CPK-NLP signalling network > regulatory protein kinase (CPK10/30) of nitrate response (2); Nutrient uptake > nitrogen assimilation > nitrate uptake system > nitrate-CPK-NLP signalling network > transcription factor (NLP6/7) (2)

Nutrient uptake > nitrogen assimilation > nitrate uptake system > nitrate-CPK-NLP signalling network > regulatory protein kinase (CPK10/30) of nitrate response (2):
- CDPK1 (calcium-dependent protein kinase 1)
- CPK30 (calcium-dependent protein kinase 30)

Nutrient uptake > nitrogen assimilation > nitrate uptake system > nitrate-CPK-NLP signalling network > transcription factor (NLP6/7) (2):
- AT1G64530 (Plant regulator RWP-RK family protein)
- NLP7 (NIN like protein 7)
